MapMan bin: External stimuli response > virus > tobamovirus multiplication > replication host factor (TOM1)
Species: Oryza sativa ssp. indica
Database: MapMan bin assignment (PLAZA 5.0)
Identifier: 26.11.2.1
Parent bin: External stimuli response > virus > tobamovirus multiplication

Genes assigned to this bin (5):
OsR498G0713360800.01, OsR498G0305135800.01, OsR498G0204544100.01, OsR498G0306394200.01, OsR498G1019105700.01
